Target: Gtf3c4
Organism: Mus musculus (translated from human by orthology)
Identifier: Q8BMQ2
Protein name: General transcription factor 3C polypeptide 4

Regulation collected from pathway and interaction resources:
- Foxp3 (Forkhead box protein P3) regulates transcription of Gtf3c4 [HTRIdb; PMID 20554955]
- Binding partners, no direction known: Gtf3c1 [HINT, HPRD; PMID 10523658, 17409385, 33961781, 37418517]; Gtf3c2 [HINT, HPRD; PMID 10523658, 33961781, 37418517]; Gtf3c2 [HINT, HPRD; PMID 10523658, 33961781, 37418517]; Gtf3c5 [HINT, HPRD; PMID 10523658, 33961781]; Polr3c [HINT, HPRD; PMID 10373544, 10523658]